Pathway: Peptidoglycan biosynthesis - Rhodoluna lacicola
KEGG pathway rla00550
Organism: Rhodoluna lacicola (Prokaryotes > Bacteria > Actinomycetota > Rhodoluna)
The steps and any description are KEGG's general ones. This genome's genes are matched to them by orthology.
Class: Metabolism > Glycan biosynthesis and metabolism

Peptidoglycan is a macromolecule made of long aminosugar strands cross-linked by short peptides. It forms the cell wall in bacteria surrounding the cytoplasmic membrane. The glycan strands are typically comprised of repeating N-acetylglucosamine (GlcNAc) and N-acetylmuramic acid (MurNAc) disaccharides. Each MurNAc is linked to a peptide of three to five amino acid residues. Disaccharide subunits are first assembled on the cytoplasmic side of the bacterial membrane on a polyisoprenoid anchor (lipid I and II). Polymerization of disaccharide subunits by transglycosylases and cross-linking of glycan strands by transpeptidases occur on the other side of the membrane. Bacterial cell wall biosynthesis inhibitors form a major class of antibiotics.

Reactions:
- UDP-N-acetyl-alpha-D-glucosamine => UDP-N-acetyl-3-(1-carboxyvinyl)-D-glucosamine. Phosphoenolpyruvate + UDP-N-acetyl-alpha-D-glucosamine <=> UDP-N-acetyl-3-(1-carboxyvinyl)-D-glucosamine + Orthophosphate (R00660, EC 2.5.1.7). Catalysed by UDP-N-acetylglucosamine 1-carboxyvinyltransferase: Rhola_00010640.
- UDP-N-acetyl-3-(1-carboxyvinyl)-D-glucosamine => UDP-N-acetylmuramate. UDP-N-acetylmuramate + NAD+ <=> UDP-N-acetyl-3-(1-carboxyvinyl)-D-glucosamine + NADH + H+ (R03191, EC 1.3.1.98). Catalysed by UDP-N-acetylmuramate dehydrogenase: Rhola_00002320.
- UDP-N-acetylmuramate => UDP-N-acetylmuramoyl-L-alanine. ATP + UDP-N-acetylmuramate + L-Alanine <=> ADP + Orthophosphate + UDP-N-acetylmuramoyl-L-alanine (R03193, EC 6.3.2.8). Catalysed by UDP-N-acetylmuramate--alanine ligase: Rhola_00008580.
- UDP-N-acetylmuramoyl-L-alanine => UDP-N-acetylmuramoyl-L-alanyl-D-glutamate. ATP + UDP-N-acetylmuramoyl-L-alanine + D-Glutamate <=> ADP + Orthophosphate + UDP-N-acetylmuramoyl-L-alanyl-D-glutamate (R02783, EC 6.3.2.9). Catalysed by UDP-N-acetylmuramoylalanine--D-glutamate ligase: Rhola_00008610.
- UDP-N-acetylmuramoyl-L-alanyl-gamma-D-glutamyl-L-lysine + D-Alanyl-D-alanine => UDPMurNAc(oyl-L-Ala-D-gamma-Glu-L-Lys-D-Ala-D-Ala). ATP + UDP-N-acetylmuramoyl-L-alanyl-gamma-D-glutamyl-L-lysine + D-Alanyl-D-alanine <=> ADP + Orthophosphate + UDPMurNAc(oyl-L-Ala-D-gamma-Glu-L-Lys-D-Ala-D-Ala) (R04573, EC 6.3.2.10). Catalysed by UDP-N-acetylmuramoyl-tripeptide--D-alanyl-D-alanine ligase: Rhola_00008630.
- UDPMurNAc(oyl-L-Ala-D-gamma-Glu-L-Lys-D-Ala-D-Ala) + di-trans,poly-cis-Undecaprenyl phosphate => MurAc(oyl-L-Ala-D-gamma-Glu-L-Lys-D-Ala-D-Ala)-diphospho-undecaprenol. UDPMurNAc(oyl-L-Ala-D-gamma-Glu-L-Lys-D-Ala-D-Ala) + di-trans,poly-cis-Undecaprenyl phosphate <=> UMP + MurAc(oyl-L-Ala-D-gamma-Glu-L-Lys-D-Ala-D-Ala)-diphospho-undecaprenol (R05629, EC 2.7.8.13). Catalysed by phospho-N-acetylmuramoyl-pentapeptide-transferase: Rhola_00008620.
- MurAc(oyl-L-Ala-D-gamma-Glu-L-Lys-D-Ala-D-Ala)-diphospho-undecaprenol => Undecaprenyl-diphospho-N-acetylmuramoyl-(N-acetylglucosamine)-L-alanyl-gamma-D-glutamyl-L-lysyl-D-alanyl-D-alanine. MurAc(oyl-L-Ala-D-gamma-Glu-L-Lys-D-Ala-D-Ala)-diphospho-undecaprenol + UDP-N-acetyl-alpha-D-glucosamine <=> Undecaprenyl-diphospho-N-acetylmuramoyl-(N-acetylglucosamine)-L-alanyl-gamma-D-glutamyl-L-lysyl-D-alanyl-D-alanine + UDP (R05662, EC 2.4.1.227). Catalysed by UDP-N-acetylglucosamine--N-acetylmuramyl-(pentapeptide) pyrophosphoryl-undecaprenol N-acetylglucosamine transferase: Rhola_00008590.
- Undecaprenyl-diphospho-N-acetylmuramoyl-(N-acetylglucosamine)-L-alanyl-gamma-D-glutamyl-L-lysyl-D-alanyl-D-alanine => Undecaprenyl-diphospho-N-acetylmuramoyl-(N-acetylglucosamine)-L-alanyl-D-isoglutaminyl-L-lysyl-D-alanyl-D-alanine. ATP + Undecaprenyl-diphospho-N-acetylmuramoyl-(N-acetylglucosamine)-L-alanyl-gamma-D-glutamyl-L-lysyl-D-alanyl-D-alanine + Ammonia <=> ADP + Orthophosphate + Undecaprenyl-diphospho-N-acetylmuramoyl-(N-acetylglucosamine)-L-alanyl-D-isoglutaminyl-L-lysyl-D-alanyl-D-alanine (R05030, EC 6.3.5.13). Catalysed by lipid II isoglutaminyl synthase (glutamine-hydrolysing): Rhola_00006820.
- UDP-N-acetylmuramoyl-L-alanyl-D-glutamate => UDP-N-acetylmuramoyl-L-alanyl-gamma-D-glutamyl-meso-2,6-diaminopimelate. ATP + UDP-N-acetylmuramoyl-L-alanyl-D-glutamate + meso-2,6-Diaminoheptanedioate <=> ADP + Orthophosphate + UDP-N-acetylmuramoyl-L-alanyl-gamma-D-glutamyl-meso-2,6-diaminopimelate (R02788, EC 6.3.2.13). Catalysed by UDP-N-acetylmuramoyl-L-alanyl-D-glutamate--2,6-diaminopimelate ligase: Rhola_00008640.
- UDP-N-acetylmuramoyl-L-alanyl-gamma-D-glutamyl-meso-2,6-diaminopimelate + D-Alanyl-D-alanine => UDP-N-acetylmuramoyl-L-alanyl-D-glutamyl-6-carboxy-L-lysyl-D-alanyl-D-alanine. ATP + UDP-N-acetylmuramoyl-L-alanyl-gamma-D-glutamyl-meso-2,6-diaminopimelate + D-Alanyl-D-alanine <=> ADP + Orthophosphate + UDP-N-acetylmuramoyl-L-alanyl-D-glutamyl-6-carboxy-L-lysyl-D-alanyl-D-alanine (R04617, EC 6.3.2.10). Catalysed by UDP-N-acetylmuramoyl-tripeptide--D-alanyl-D-alanine ligase: Rhola_00008630.
- UDP-N-acetylmuramoyl-L-alanyl-D-glutamyl-6-carboxy-L-lysyl-D-alanyl-D-alanine + di-trans,poly-cis-Undecaprenyl phosphate => Undecaprenyl-diphospho-N-acetylmuramoyl-L-alanyl-D-glutamyl-meso-2,6-diaminopimeloyl-D-alanyl-D-alanine. UDP-N-acetylmuramoyl-L-alanyl-D-glutamyl-6-carboxy-L-lysyl-D-alanyl-D-alanine + di-trans,poly-cis-Undecaprenyl phosphate <=> UMP + Undecaprenyl-diphospho-N-acetylmuramoyl-L-alanyl-D-glutamyl-meso-2,6-diaminopimeloyl-D-alanyl-D-alanine (R05630, EC 2.7.8.13). Catalysed by phospho-N-acetylmuramoyl-pentapeptide-transferase: Rhola_00008620.
- Undecaprenyl-diphospho-N-acetylmuramoyl-L-alanyl-D-glutamyl-meso-2,6-diaminopimeloyl-D-alanyl-D-alanine => Undecaprenyl-diphospho-N-acetylmuramoyl-(N-acetylglucosamine)-L-alanyl-D-glutamyl-meso-2,6-diaminopimeloyl-D-alanyl-D-alanine. Undecaprenyl-diphospho-N-acetylmuramoyl-L-alanyl-D-glutamyl-meso-2,6-diaminopimeloyl-D-alanyl-D-alanine + UDP-N-acetyl-alpha-D-glucosamine <=> Undecaprenyl-diphospho-N-acetylmuramoyl-(N-acetylglucosamine)-L-alanyl-D-glutamyl-meso-2,6-diaminopimeloyl-D-alanyl-D-alanine + UDP (R05032, EC 2.4.1.227). Catalysed by UDP-N-acetylglucosamine--N-acetylmuramyl-(pentapeptide) pyrophosphoryl-undecaprenol N-acetylglucosamine transferase: Rhola_00008590.
- UDP-N-acetyl-3-(1-carboxyvinyl)-D-glucosamine => UDP-N-acetylmuramate. UDP-N-acetylmuramate + NADP+ <=> UDP-N-acetyl-3-(1-carboxyvinyl)-D-glucosamine + NADPH + H+ (R03192, EC 1.3.1.98). Catalysed by UDP-N-acetylmuramate dehydrogenase: Rhola_00002320.
- D-Alanine <=> D-Alanyl-D-alanine. ATP + 2 D-Alanine <=> ADP + Orthophosphate + D-Alanyl-D-alanine (R01150, EC 6.3.2.4). Catalysed by D-alanine-D-alanine ligase: Rhola_00010610, Rhola_00014000.
- trans,trans-Farnesyl diphosphate => di-trans,poly-cis-Undecaprenyl diphosphate. trans,trans-Farnesyl diphosphate + 8 Isopentenyl diphosphate <=> di-trans,poly-cis-Undecaprenyl diphosphate + 8 Diphosphate (R06447, EC 2.5.1.31). Catalysed by undecaprenyl diphosphate synthase: Rhola_00006260.
- di-trans,poly-cis-Undecaprenyl diphosphate => di-trans,poly-cis-Undecaprenyl phosphate. di-trans,poly-cis-Undecaprenyl diphosphate + H2O <=> di-trans,poly-cis-Undecaprenyl phosphate + Orthophosphate (R05627, EC 3.6.1.27). Catalysed by undecaprenyl-diphosphatase: Rhola_00008160.

Other genes on the map:
- Rhola_00008650: Cell division protein FtsI/penicillin-binding protein 2 [K03587; EC 3.4.16.4]
- Rhola_00000410: Cell division protein FtsI/penicillin-binding protein 2 [K05364]
- Rhola_00003420: D-alanyl-D-alanine carboxypeptidase, serine-type, PBP4 family [K07259; EC 3.4.16.4, 3.4.21.-]
- Rhola_00003440: D-alanyl-D-alanine carboxypeptidase (penicillin-binding protein 4) [K07259; EC 3.4.16.4, 3.4.21.-]
- Rhola_00000640: D-alanyl-D-alanine carboxypeptidase [K07260; EC 3.4.17.14]

Compounds on the reference map, across all species:
UDP-N-acetyl-alpha-D-glucosamine; D-Alanine; trans,trans-Farnesyl diphosphate; UDP-N-acetylmuramoyl-L-alanyl-D-glutamate; D-Alanyl-D-alanine; UDP-N-acetylmuramate; UDP-N-acetylmuramoyl-L-alanine; di-trans,poly-cis-Undecaprenyl diphosphate; UDP-N-acetyl-3-(1-carboxyvinyl)-D-glucosamine; UDPMurNAc(oyl-L-Ala-D-gamma-Glu-L-Lys-D-Ala-D-Ala); MurAc(oyl-L-Ala-D-gamma-Glu-L-Lys-D-Ala-D-Ala)-diphospho-undecaprenol; UDP-N-acetylmuramoyl-L-alanyl-gamma-D-glutamyl-meso-2,6-diaminopimelate; UDP-N-acetylmuramoyl-L-alanyl-D-glutamyl-6-carboxy-L-lysyl-D-alanyl-D-alanine; UDP-N-acetylmuramoyl-L-alanyl-gamma-D-glutamyl-L-lysine; Undecaprenyl-diphospho-N-acetylmuramoyl-(N-acetylglucosamine)-L-alanyl-gamma-D-glutamyl-L-lysyl-D-alanyl-D-alanine; Undecaprenyl-diphospho-N-acetylmuramoyl-(N-acetylglucosamine)-L-alanyl-D-isoglutaminyl-L-lysyl-D-alanyl-D-alanine; Undecaprenyl-diphospho-N-acetylmuramoyl-(N-acetylglucosamine)-L-alanyl-D-isoglutaminyl-L-lysyl-(glycyl)5-D-alanyl-D-alanine; Crosslinked peptidoglycan; Undecaprenyl-diphospho-N-acetylmuramoyl-L-alanyl-D-glutamyl-meso-2,6-diaminopimeloyl-D-alanyl-D-alanine; Undecaprenyl-diphospho-N-acetylmuramoyl-(N-acetylglucosamine)-L-alanyl-D-glutamyl-meso-2,6-diaminopimeloyl-D-alanyl-D-alanine; Undecaprenyl-diphospho-N-acetylmuramoyl-(N-acetylglucosamine)-L-alanyl-D-isoglutaminyl-L-lysyl-(glycyl)-D-alanyl-D-alanine; Undecaprenyl-diphospho-N-acetylmuramoyl-(N-acetylglucosamine)-L-alanyl-D-isoglutaminyl-L-lysyl-(glycyl)3-D-alanyl-D-alanine; Undecaprenyl-diphospho-N-acetylmuramoyl-(N-acetylglucosamine)-L-alanyl-gamma-D-glutamyl-L-lysyl-(L-alanyl-L-alanyl)-D-alanyl-D-alanine; Undecaprenyl-diphospho-N-acetylmuramoyl-(N-acetylglucosamine)-L-alanyl-gamma-D-glutamyl-L-lysyl-(L-alanyl)-D-alanyl-D-alanine; di-trans,poly-cis-Undecaprenyl phosphate; di-trans,poly-cis-Undecaprenol; UDP-N-acetyl-alpha-D-muramoyl-L-alanyl-L-glutamate

Related pathways:
- D-Amino acid metabolism; Amino sugar and nucleotide sugar metabolism; Terpenoid backbone biosynthesis
